Glycine and Serine Metabolism in Vibrio tritonius JCM 16456
Subsystem of EMBL GEMs Vibrio tritonius JCM 16456, a genome-scale metabolic model of Vibrio tritonius JCM 16456. It holds 12 reactions and 15 genes.
The model file names no subsystems; reactions are grouped by the subsystem or pathway that their identifiers have in BiGG, VMH, KEGG or MetaCyc, so a group may be only a fragment of its pathway.

1. D-serine dehydrogenase
   Nicotinamide adenine dinucleotide phosphate + D-Serine <-> 2-Aminomalonate semialdehyde + H+ + Nicotinamide adenine dinucleotide phosphate - reduced  (cytosol)
   Genes: WP_068713287.1 or WP_068718706.1

2. L-serine dehydrogenase, EC 1.1.1.276
   Nicotinamide adenine dinucleotide phosphate + L-Serine <-> 2-Aminomalonate semialdehyde + H+ + Nicotinamide adenine dinucleotide phosphate - reduced  (cytosol)
   Genes: WP_068713287.1 or WP_068716044.1 or WP_068718706.1

3. Glycerate kinase, EC 2.7.1.31
   ATP + (R)-Glycerate -> D-Glycerate 2-phosphate + ADP + H+  (cytosol)
   Genes: WP_068713789.1

4. Phosphoglycerate dehydrogenase, EC 1.1.1.95
   3-Phospho-D-glycerate + Nicotinamide adenine dinucleotide -> 3-Phosphohydroxypyruvate + H+ + Nicotinamide adenine dinucleotide - reduced  (cytosol)
   Genes: WP_068715124.1

5. Phosphoserine transaminase, EC 2.6.1.52
   3-Phosphohydroxypyruvate + L-Glutamate -> 2-Oxoglutarate + O-Phospho-L-serine  (cytosol)
   Genes: WP_068714034.1

6. Phosphoserine phosphatase (L-serine), EC 3.1.3.3
   H2O + O-Phospho-L-serine -> Phosphate + L-Serine  (cytosol)
   Genes: WP_068712234.1

7. Glycine hydroxymethyltransferase, reversible, EC 2.1.2.1
   L-Serine + 5,6,7,8-Tetrahydrofolate <-> Glycine + H2O + 5,10-Methylenetetrahydrofolate  (cytosol)
   Genes: WP_068714345.1

8. Glycine C-acetyltransferase, EC 2.3.1.37
   Acetyl-CoA + Glycine <-> L-2-Amino-3-oxobutanoate + Coenzyme A  (cytosol)
   Genes: WP_068718461.1

9. L-serine deaminase, EC 4.3.1.19
   L-Serine -> Ammonium + Pyruvate  (cytosol)
   Genes: WP_068711295.1 or WP_068713580.1 or WP_068714157.1

10. Phospho-L-serine phosphatase (periplasmic), EC 3.1.3.3
   H2O + O-Phospho-L-serine -> Phosphate + L-Serine  (periplasm)
   Genes: WP_082712211.1

11. D-serine deaminase, EC 4.3.1.18
   D-Serine -> Ammonium + Pyruvate  (cytosol)
   Genes: WP_068718932.1

12. L-threonine dehydrogenase, EC 1.1.1.103
   Nicotinamide adenine dinucleotide + L-Threonine -> L-2-Amino-3-oxobutanoate + H+ + Nicotinamide adenine dinucleotide - reduced  (cytosol)
   Genes: WP_068718458.1